Clusters of the STRING functional association network
Organism: Cynara cardunculus var. scolymus

Mixed, incl. Domain of unknown function DUF569, and Domain of unknown function (DUF4378): Ccrd_006696, Ccrd_023239, Ccrd_021854, Ccrd_021549, Ccrd_016085
Mixed, incl. Protein of unknown function DUF1635, and Tify domain binding domain: Ccrd_003332, Ccrd_021880, Ccrd_012301, Ccrd_013639, Ccrd_004368
Protein BRANCHLESS TRICHOME-like, and Repressor: Ccrd_005556, Ccrd_003040, Ccrd_013261, Ccrd_010247, Ccrd_014310
Mostly uncharacterized, incl. Protein of unknown function DUF1191, and Protein of unknown function DUF3527: Ccrd_025743, Ccrd_024780, Ccrd_006956, Ccrd_006268, Ccrd_003456, Ccrd_003271, Ccrd_002485, Ccrd_001127, Ccrd_022487, Ccrd_022038, Ccrd_021330, Ccrd_020006, Ccrd_012884, Ccrd_011856, Ccrd_010767, Ccrd_009196, Ccrd_021708, Ccrd_020938, Ccrd_017783, Ccrd_003681, Ccrd_014969
Mixed, incl. Protein of unknown function DUF1191, and DUF761-associated sequence motif: Ccrd_006268, Ccrd_003456, Ccrd_002485, Ccrd_001127, Ccrd_022487, Ccrd_022038, Ccrd_021330, Ccrd_020006, Ccrd_012884, Ccrd_011856, Ccrd_010767, Ccrd_021708, Ccrd_003681
Mixed, incl. Domain of unknown function DUF3741, and Regulation of monopolar cell growth: Ccrd_006268, Ccrd_022487, Ccrd_012884, Ccrd_011856, Ccrd_003681
Mixed, incl. Protein of unknown function DUF1191, and QWRF family: Ccrd_003456, Ccrd_002485, Ccrd_001127, Ccrd_022038, Ccrd_010767, Ccrd_021708
Mixed, incl. Protein of unknown function DUF3527, and Transcription factor LHW-like: Ccrd_024780, Ccrd_006956, Ccrd_003271, Ccrd_009196, Ccrd_020938, Ccrd_014969
Mixed, incl. Anaphase-promoting complex subunit 15, and Protein BIG GRAIN 1-like: Ccrd_026374, Ccrd_006950, Ccrd_004921, Ccrd_022817, Ccrd_022009, Ccrd_016156, Ccrd_015794, Ccrd_014340, Ccrd_012159, Ccrd_011983
Mixed, incl. Anaphase-promoting complex subunit 15, and Protein BIG GRAIN 1-like: Ccrd_006950, Ccrd_022817, Ccrd_022009, Ccrd_015794, Ccrd_011983
Mixed, incl. FAR1 DNA binding domain, and Plant protein of unknown function: Ccrd_000218, Ccrd_022063, Ccrd_007492, Ccrd_021852, Ccrd_013473
Cysteine-tRNA ligase, and Ceramide glucosyltransferase: Ccrd_024770, Ccrd_005009, Ccrd_004079, Ccrd_000277, Ccrd_020041
Mostly uncharacterized, incl. B3 domain-containing protein REM16-like, and Protein LAZY1: Ccrd_024362, Ccrd_007499, Ccrd_006568, Ccrd_005424, Ccrd_004991, Ccrd_004258, Ccrd_002218, Ccrd_001594, Ccrd_000612, Ccrd_022443, Ccrd_020419, Ccrd_020392, Ccrd_018707, Ccrd_014504, Ccrd_013869, Ccrd_012480, Ccrd_010816, Ccrd_010133, Ccrd_025565, Ccrd_025140, Ccrd_023296, Ccrd_022339, Ccrd_014429, Ccrd_011127, Ccrd_011137, Ccrd_009254, Ccrd_019020, Ccrd_015889, Ccrd_015185
Mixed, incl. Protein LAZY1, and DUF3741-associated sequence motif: Ccrd_024362, Ccrd_004991, Ccrd_004258, Ccrd_002218, Ccrd_020419, Ccrd_018707, Ccrd_014504, Ccrd_013869, Ccrd_025140, Ccrd_023296, Ccrd_009254, Ccrd_015889, Ccrd_015185
Mixed, incl. Protein LAZY1, and Domain of unknown function DUF3741: Ccrd_024362, Ccrd_004991, Ccrd_002218, Ccrd_023296, Ccrd_009254, Ccrd_015889
Mixed, incl. B3 domain-containing protein REM16-like, and Toxin activity: Ccrd_007499, Ccrd_005424, Ccrd_001594, Ccrd_022443, Ccrd_020392, Ccrd_012480, Ccrd_010816, Ccrd_025565, Ccrd_022339, Ccrd_011127, Ccrd_011137, Ccrd_019020
Mixed, incl. Toxin activity, and B3 domain-containing protein REM16-like: Ccrd_005424, Ccrd_001594, Ccrd_025565, Ccrd_011127, Ccrd_011137, Ccrd_019020
Mixed, incl. B3 domain-containing protein REM16-like, and Inositol polyphosphate-related phosphatase: Ccrd_022443, Ccrd_020392, Ccrd_012480, Ccrd_010816, Ccrd_022339
Mixed, incl. QWRF family, and Protein of unknown function DUF716: Ccrd_008249, Ccrd_007432, Ccrd_004315, Ccrd_002040, Ccrd_021615, Ccrd_014447, Ccrd_011196, Ccrd_004281, Ccrd_001728, Ccrd_014036, Ccrd_009857, Ccrd_013187, Ccrd_012249
Mixed, incl. Protein of unknown function DUF716, and Domain of unknown function DUF668: Ccrd_008249, Ccrd_007432, Ccrd_014447, Ccrd_004281, Ccrd_013187
Mixed, incl. ABI family, and Protein of unknown function DUF3537: Ccrd_021615, Ccrd_011196, Ccrd_001728, Ccrd_014036, Ccrd_012249
Mostly uncharacterized, incl. GYF domain, and Uncharacterized protein At3g17950-like: Ccrd_025771, Ccrd_007217, Ccrd_006961, Ccrd_005581, Ccrd_003685, Ccrd_003311, Ccrd_002698, Ccrd_001627, Ccrd_001322, Ccrd_000573, Ccrd_000289, Ccrd_000009, Ccrd_000001, Ccrd_023633, Ccrd_023458, Ccrd_023383, Ccrd_022688, Ccrd_022096, Ccrd_021837, Ccrd_016359, Ccrd_015060, Ccrd_014583, Ccrd_009622, Ccrd_025635, Ccrd_021911, Ccrd_019849, Ccrd_013637, Ccrd_010807, Ccrd_004321, Ccrd_000276
Mixed, incl. GYF domain, and Uncharacterized protein At3g17950-like: Ccrd_006961, Ccrd_005581, Ccrd_003311, Ccrd_001627, Ccrd_000573, Ccrd_000289, Ccrd_000009, Ccrd_023633, Ccrd_023458, Ccrd_023383, Ccrd_022688, Ccrd_021837, Ccrd_016359, Ccrd_015060, Ccrd_014583, Ccrd_009622, Ccrd_025635, Ccrd_021911, Ccrd_019849, Ccrd_013637, Ccrd_010807
Mixed, incl. Uncharacterized protein At3g17950-like, and GYF domain: Ccrd_003311, Ccrd_001627, Ccrd_000573, Ccrd_000289, Ccrd_000009, Ccrd_023458, Ccrd_022688, Ccrd_021837, Ccrd_016359, Ccrd_015060, Ccrd_014583, Ccrd_009622, Ccrd_025635, Ccrd_019849, Ccrd_013637, Ccrd_010807
Mixed, incl. Protein OBERON, and Myb/SANT-like DNA-binding domain: Ccrd_001627, Ccrd_000573, Ccrd_000289, Ccrd_022688, Ccrd_013637
Mixed, incl. tRNA pseudouridine synthase, and GTP-binding protein Era: Ccrd_024884, Ccrd_006197, Ccrd_005463, Ccrd_003885, Ccrd_022020, Ccrd_022030, Ccrd_019016, Ccrd_022141, Ccrd_020056, Ccrd_012810
Tumour suppressing sub-chromosomal transferable candidate 4, and GYF domain: Ccrd_003311, Ccrd_000009, Ccrd_015060, Ccrd_014583, Ccrd_025635
Mixed, incl. Protein of unknown function DUF716, and Putative transcription factor GTE, bromodomain: Ccrd_006961, Ccrd_005581, Ccrd_023633, Ccrd_023383, Ccrd_021911
Mixed, incl. Protein LAZY1, and Transcription factor PIF3-like: Ccrd_003685, Ccrd_002698, Ccrd_000001, Ccrd_004321, Ccrd_000276
GTP-binding protein Era, and rRNA (cytosine) methyltransferase activity: Ccrd_024884, Ccrd_006197, Ccrd_003885, Ccrd_022141, Ccrd_012810
Mixed, incl. GRAS domain family, and Gibberellin catabolic process: Ccrd_026110, Ccrd_025978, Ccrd_026800, Ccrd_008975, Ccrd_006990, Ccrd_006786, Ccrd_006547, Ccrd_004986, Ccrd_003595, Ccrd_003109, Ccrd_001122, Ccrd_000232, Ccrd_021653, Ccrd_019710, Ccrd_018197, Ccrd_017532, Ccrd_017465, Ccrd_016046, Ccrd_015705, Ccrd_015622, Ccrd_014500, Ccrd_012766, Ccrd_011504, Ccrd_010699, Ccrd_010198, Ccrd_009545, Ccrd_026144, Ccrd_006895, Ccrd_003110, Ccrd_001425, Ccrd_000235, Ccrd_021626, Ccrd_019738, Ccrd_018963, Ccrd_018126, Ccrd_015747, Ccrd_013291, Ccrd_026143, Ccrd_008879, Ccrd_004855, Ccrd_016362, Ccrd_014329, Ccrd_012771, Ccrd_012521, Ccrd_010868, Ccrd_009560
Mostly uncharacterized, incl. F-box protein At3g18720-like, and Disordered region downstream of MFMR: Ccrd_025978, Ccrd_026800, Ccrd_008975, Ccrd_006990, Ccrd_006786, Ccrd_006547, Ccrd_003595, Ccrd_001122, Ccrd_000232, Ccrd_021653, Ccrd_019710, Ccrd_018197, Ccrd_017532, Ccrd_017465, Ccrd_016046, Ccrd_015622, Ccrd_014500, Ccrd_012766, Ccrd_011504, Ccrd_010699, Ccrd_009545, Ccrd_026144, Ccrd_006895, Ccrd_000235, Ccrd_019738, Ccrd_018963, Ccrd_018126, Ccrd_013291, Ccrd_026143, Ccrd_016362, Ccrd_012521, Ccrd_010868, Ccrd_009560
Mostly uncharacterized, incl. Disordered region downstream of MFMR, and BURP domain-containing protein: Ccrd_025978, Ccrd_026800, Ccrd_008975, Ccrd_006990, Ccrd_006547, Ccrd_003595, Ccrd_001122, Ccrd_021653, Ccrd_019710, Ccrd_018197, Ccrd_015622, Ccrd_014500, Ccrd_012766, Ccrd_011504, Ccrd_010699, Ccrd_009545, Ccrd_026144, Ccrd_006895, Ccrd_000235, Ccrd_019738, Ccrd_018963, Ccrd_018126, Ccrd_013291, Ccrd_026143, Ccrd_016362, Ccrd_010868
Mixed, incl. BURP domain-containing protein, and FBD domain: Ccrd_026800, Ccrd_006990, Ccrd_006547, Ccrd_003595, Ccrd_001122, Ccrd_021653, Ccrd_019710, Ccrd_018197, Ccrd_014500, Ccrd_012766, Ccrd_010699, Ccrd_000235, Ccrd_019738, Ccrd_018963, Ccrd_018126, Ccrd_013291, Ccrd_016362, Ccrd_010868
Mixed, incl. F-box protein At3g18720-like, and BURP domain-containing protein: Ccrd_026800, Ccrd_006990, Ccrd_006547, Ccrd_018197, Ccrd_012766, Ccrd_010699, Ccrd_018963, Ccrd_018126, Ccrd_013291, Ccrd_010868
Mixed, incl. F-box protein At3g18720-like, and BURP domain-containing protein: Ccrd_026800, Ccrd_006547, Ccrd_010699, Ccrd_018126, Ccrd_010868
Mixed, incl. Uncharacterized protein At1g76660-like, and Domain of unknown function DUF641, plant: Ccrd_003595, Ccrd_001122, Ccrd_021653, Ccrd_019710, Ccrd_014500, Ccrd_016362
Disordered region downstream of MFMR, and Gibberellin catabolic process: Ccrd_011504, Ccrd_009545, Ccrd_026144, Ccrd_006895, Ccrd_026143
Mixed, incl. LETM1/MDM38-like, and GRAS domain family: Ccrd_026110, Ccrd_004986, Ccrd_003109, Ccrd_015705, Ccrd_010198, Ccrd_003110, Ccrd_001425, Ccrd_021626, Ccrd_015747, Ccrd_008879, Ccrd_004855, Ccrd_014329, Ccrd_012771
Mixed, incl. LETM1/MDM38-like, and Jacalin-like lectin domain, plant: Ccrd_004986, Ccrd_003109, Ccrd_010198, Ccrd_021626, Ccrd_015747, Ccrd_008879
